(R)-pantothenate biosynthesis in Roseiarcus fermentans

Class: Cofactor biosynthesis. Proteins placed by automatic annotation (unreviewed entries).

Sub-pathway: (R)-pantoate from 3-methyl-2-oxobutanoate
Step 2 of 2: 2-dehydropantoate 2-reductase (EC 1.1.1.169). Genes: DFR50_12760 (A0A366F125), DFR50_108138 (A0A366FLY3)
  (R)-pantoate + NADP(+) = 2-dehydropantoate + NADPH + H(+) [RHEA:16233]
